Organism: Choiromyces venosus 120613-1. Proteins placed by automatic annotation (unreviewed entries).

Member: thymidylate synthase (EC 2.1.1.45). Genes: L873DRAFT_1825969 (A0A3N4JZ73)
  dUMP + (6R)-5,10-methylene-5,6,7,8-tetrahydrofolate = 7,8-dihydrofolate + dTMP [RHEA:12104]

Pathway: dTTP biosynthesis (pyrimidine metabolism) in Choiromyces venosus 120613-1.
